One carbon pool by folate - Thermomonospora curvata
KEGG pathway tcu00670
Organism: Thermomonospora curvata (Prokaryotes > Bacteria > Actinomycetota > Thermomonospora)
The steps and any description are KEGG's general ones. This genome's genes are matched to them by orthology.
Class: Metabolism > Metabolism of cofactors and vitamins

C1-unit interconversion, prokaryotes (module M00140, partly present)
Step 1: Tetrahydrofolate <=> 5,10-Methylenetetrahydrofolate. 5,10-Methylenetetrahydrofolate + Glycine + H2O <=> Tetrahydrofolate + L-Serine (R00945, EC 2.1.2.1). Catalysed by glycine hydroxymethyltransferase: Tcur_3351, Tcur_3847.
Step 2: 5,10-Methylenetetrahydrofolate <=> 5,10-Methenyltetrahydrofolate. 5,10-Methylenetetrahydrofolate + NADP+ <=> 5,10-Methenyltetrahydrofolate + NADPH (R01220, EC 1.5.1.5). Catalysed by methylenetetrahydrofolate dehydrogenase (NADP+) / methenyltetrahydrofolate cyclohydrolase: Tcur_4213.
Step 3: 5,10-Methenyltetrahydrofolate <=> 10-Formyltetrahydrofolate. 5,10-Methenyltetrahydrofolate + H2O <=> 10-Formyltetrahydrofolate + H+ (R01655, EC 3.5.4.9). Catalysed by methylenetetrahydrofolate dehydrogenase (NADP+) / methenyltetrahydrofolate cyclohydrolase: Tcur_4213.
Step 4: 10-Formyltetrahydrofolate <=> Tetrahydrofolate. Reaction R00943. No gene is listed for this step.

Further reactions
5-Methyltetrahydrofolate <=> Tetrahydrofolate. 5-Methyltetrahydrofolate + L-Homocysteine <=> Tetrahydrofolate + L-Methionine (R00946, EC 2.1.1.13). Catalysed by 5-methyltetrahydrofolate--homocysteine methyltransferase: Tcur_2292.
Tetrahydrofolate <=> 5,10-Methylenetetrahydrofolate. [Protein]-S8-aminomethyldihydrolipoyllysine + Tetrahydrofolate <=> Dihydrolipoylprotein + 5,10-Methylenetetrahydrofolate + Ammonia (R04125, EC 2.1.2.10). Catalysed by glycine cleavage system T protein (aminomethyltransferase): Tcur_3845.
5,10-Methylenetetrahydrofolate <=> Tetrahydrofolate. 5,10-Methylenetetrahydrofolate + dUMP + NADPH + H+ <=> Tetrahydrofolate + dTMP + NADP+ (R06613, EC 2.1.1.148). Catalysed by thymidylate synthase (FAD): Tcur_2472.
5,10-Methylenetetrahydrofolate => 5-Methyltetrahydrofolate. 5-Methyltetrahydrofolate + NAD+ <=> 5,10-Methylenetetrahydrofolate + NADH + H+ (R07168, EC 1.5.1.54). Catalysed by methylenetetrahydrofolate reductase (NADH): Tcur_3026.
5,10-Methenyltetrahydrofolate => Folinic acid. Folinic acid <=> 5,10-Methenyltetrahydrofolate + H2O (R02300, EC 2.1.2.10). Catalysed by glycine cleavage system T protein (aminomethyltransferase): Tcur_3845.
Folinic acid => 5,10-Methenyltetrahydrofolate. ATP + Folinic acid + H+ <=> ADP + Orthophosphate + 5,10-Methenyltetrahydrofolate (R02301, EC 6.3.3.2). Catalysed by 5-formyltetrahydrofolate cyclo-ligase: Tcur_0910.
5,10-Methenyltetrahydrofolate => Tetrahydrofolate. 5'-Phosphoribosylglycinamide + 5,10-Methenyltetrahydrofolate + H2O <=> 5'-Phosphoribosyl-N-formylglycinamide + Tetrahydrofolate (R04326, EC 2.1.2.2). Catalysed by phosphoribosylglycinamide formyltransferase 1: Tcur_4216.
10-Formyltetrahydrofolate => Tetrahydrofolate. 10-Formyltetrahydrofolate + H2O <=> Formate + Tetrahydrofolate (R00944, EC 3.5.1.10). Catalysed by formyltetrahydrofolate deformylase: Tcur_3853.
10-Formyltetrahydrofolate => Tetrahydrofolate. L-Methionyl-tRNA + 10-Formyltetrahydrofolate <=> Tetrahydrofolate + N-Formylmethionyl-tRNA (R03940, EC 2.1.2.9). Catalysed by methionyl-tRNA formyltransferase: Tcur_3000.
10-Formyltetrahydrofolate <=> Tetrahydrofolate. 10-Formyltetrahydrofolate + 5'-Phosphoribosylglycinamide <=> Tetrahydrofolate + 5'-Phosphoribosyl-N-formylglycinamide (R04325, EC 2.1.2.2). Catalysed by phosphoribosylglycinamide formyltransferase 1: Tcur_4216.
10-Formyltetrahydrofolate <=> Tetrahydrofolate. 10-Formyltetrahydrofolate + 1-(5'-Phosphoribosyl)-5-amino-4-imidazolecarboxamide <=> Tetrahydrofolate + 1-(5'-Phosphoribosyl)-5-formamido-4-imidazolecarboxamide (R04560, EC 2.1.2.3). Catalysed by phosphoribosylaminoimidazolecarboxamide formyltransferase / IMP cyclohydrolase: Tcur_4215.

Modules complete in this genome
Methionine degradation (M00035)
Glycine cleavage system (M00621)
